# Ribosome - Arcobacter ellisii
KEGG pathway aell03010
Organism: Arcobacter ellisii (Prokaryotes > Bacteria > Campylobacterota > Arcobacter)
Genes are placed on KEGG's reference pathway by orthology. The organism may not use every step.
Class: Genetic Information Processing > Translation

Genes:
AELL_0976: 16S ribosomal RNA [K01977]
AELL_2179: 16S ribosomal RNA [K01977]
AELL_2331: 16S ribosomal RNA [K01977]
AELL_2491: 16S ribosomal RNA [K01977]
AELL_2767: 16S ribosomal RNA [K01977]
AELL_0979: 23S ribosomal RNA [K01980]
AELL_2176: 23S ribosomal RNA [K01980]
AELL_2328: 23S ribosomal RNA [K01980]
AELL_2488: 23S ribosomal RNA [K01980]
AELL_2764: 23S ribosomal RNA [K01980]
AELL_0980: 5S ribosomal RNA [K01985]
AELL_2175: 5S ribosomal RNA [K01985]
AELL_2327: 5S ribosomal RNA [K01985]
AELL_2487: 5S ribosomal RNA [K01985]
AELL_2763: 5S ribosomal RNA [K01985]
rpsA (AELL_2543): 30S ribosomal protein S1 [K02945]
rpsB (AELL_0681): 30S ribosomal protein S2 [K02967]
rpsC (AELL_0906): 30S ribosomal protein S3 [K02982]
rpsD (AELL_1726): 30S ribosomal protein S4 [K02986]
rpsE (AELL_0917): 30S ribosomal protein S5 [K02988]
rpsF (AELL_0388): 30S ribosomal protein S6 [K02990]
rpsG (AELL_2402): 30S ribosomal protein S7 [K02992]
rpsH (AELL_0914): 30S ribosomal protein S8 [K02994]
rpsI (AELL_0213): 30S ribosomal protein S9 [K02996]
rpsJ (AELL_0899): 30S ribosomal protein S10 [K02946]
rpsK (AELL_1727): 30S ribosomal protein S11 [K02948]
rpsL (AELL_2403): 30S ribosomal protein S12 [K02950]
rpsM (AELL_1728): 30S ribosomal protein S13 [K02952]
rpsN (AELL_0913): 30S ribosomal protein S14 [K02954]
rpsO (AELL_0503): 30S ribosomal protein S15 [K02956]
rpsP (AELL_2387): 30S ribosomal protein S16 [K02959]
rpsQ (AELL_0909): 30S ribosomal protein S17 [K02961]
rpsR (AELL_0390): 30S ribosomal protein S18 [K02963]
rpsS (AELL_0904): 30S ribosomal protein S19 [K02965]
rpsT (AELL_0226): 30S ribosomal protein S20 [K02968]
rpsU (AELL_2762): 30S ribosomal protein S21 [K02970]
rplA (AELL_2461): 50S ribosomal protein L1 [K02863]
rplB (AELL_0903): 50S ribosomal protein L2 [K02886]
rplC (AELL_0900): 50S ribosomal protein L3 [K02906]
rplD (AELL_0901): 50S ribosomal protein L4 [K02926]
rplE (AELL_0912): 50S ribosomal protein L5 [K02931]
rplF (AELL_0915): 50S ribosomal protein L6 [K02933]
rplI (AELL_1114): 50S ribosomal protein L9 [K02939]
rplJ (AELL_2460): 50S ribosomal protein L10 [K02864]
rplK (AELL_2462): 50S ribosomal protein L11 [K02867]
rplL (AELL_2459): 50S ribosomal protein L7/L12 [K02935]
rplM (AELL_0214): 50S ribosomal protein L13 [K02871]
rplN (AELL_0910): 50S ribosomal protein L14 [K02874]
rplO (AELL_0918): 50S ribosomal protein L15 [K02876]
rplP (AELL_0907): 50S ribosomal protein L16 [K02878]
rplQ (AELL_1724): 50S ribosomal protein L17 [K02879]
rplR (AELL_0916): 50S ribosomal protein L18 [K02881]
rplS (AELL_2514): 50S ribosomal protein L19 [K02884]
rplT (AELL_0234): 50S ribosomal protein L20 [K02887]
rplU (AELL_1994): 50S ribosomal protein L21 [K02888]
rplV (AELL_0905): 50S ribosomal protein L22 [K02890]
rplW (AELL_0902): 50S ribosomal protein L23 [K02892]
rplX (AELL_0911): 50S ribosomal protein L24 [K02895]
rplY (AELL_0819): 50S ribosomal protein L25 [K02897]
rpmA (AELL_1993): 50S ribosomal protein L27 [K02899]
rpmB (AELL_2194): 50S ribosomal protein L28 [K02902]
rpmC (AELL_0908): 50S ribosomal protein L29 [K02904]
rpmE (AELL_0130): 50S ribosomal protein L31 [K02909]
rpmF (AELL_0419): 50S ribosomal protein L32 [K02911]
rpmG (AELL_2466): 50S ribosomal protein L33 [K02913]
rpmH (AELL_2009): 50S ribosomal protein L34 [K02914]
rpmI (AELL_0235): 50S ribosomal protein L35 [K02916]
rpmJ (AELL_1729): 50S ribosomal protein L36 [K02919]
